# Protein translocation > chloroplast > thylakoid membrane Tat translocation system

Organism: Arabidopsis thaliana
Source: MapMan bin assignment (Mercator4 X4, Ensembl Plants 39)

Protein translocation > chloroplast > thylakoid membrane Tat translocation system > Tha4 component (1):
AT5G28750

Protein translocation > chloroplast > thylakoid membrane Tat translocation system > Hcf106 component (1):
HCF106

Identifier: 23.1.6
Parent bin: Protein translocation > chloroplast
Child terms with annotated genes: Protein translocation > chloroplast > thylakoid membrane Tat translocation system > Tha4 component (1); Protein translocation > chloroplast > thylakoid membrane Tat translocation system > Hcf106 component (1)
